CTP biosynthesis via de novo pathway in Pseudothauera lacus

Class: Pyrimidine metabolism. Proteins placed by automatic annotation (unreviewed entries).

Sub-pathway: UDP from UMP (UMPK route)
Step 1 of 1: UMP kinase (EC 2.7.4.22). Genes: pyrH (C8261_06615, A0A2T4IHB1)
  UMP + ATP = UDP + ADP [RHEA:24400]

Sub-pathway: CTP from UDP
Step 2 of 2: CTP synthase (glutamine hydrolyzing) (EC 6.3.4.2). Genes: pyrG (C8261_06795, A0A2T4IH41)
  UTP + L-glutamine + ATP + H2O = CTP + L-glutamate + ADP + phosphate + 2 H(+) [RHEA:26426]
  L-glutamine + H2O = L-glutamate + NH4(+) [RHEA:15889]
  UTP + NH4(+) + ATP = CTP + ADP + phosphate + 2 H(+) [RHEA:16597]
